MapMan bin: Protein biosynthesis > aminoacyl-tRNA synthetase activities > histidine-tRNA ligase
Species: Coffea canephora
Database: MapMan bin assignment (PLAZA 5.0)
Identifier: 17.2.10
Parent bin: Protein biosynthesis > aminoacyl-tRNA synthetase activities

Genes assigned to this bin (2):
- Cc04_g00120
- Cc06_g19340
